Phosphatidylinositol signaling pathway in Spermophilus dauricus

Class: Signal transduction. Proteins placed by automatic annotation (unreviewed entries).

Member. Genes: ENSSDAG00000002503.1 (A0A8C9P5G2)
  1D-myo-inositol 3,4-bisphosphate + H2O = 1D-myo-inositol 3-phosphate + phosphate [RHEA:43388]
  1D-myo-inositol 1,3,4-trisphosphate + H2O = 1D-myo-inositol 1,3-bisphosphate + phosphate [RHEA:43392]
Member. Genes: ENSSDAG00000002503.1 (A0A8C9P0U3)
  1D-myo-inositol 1,3,4-trisphosphate + H2O = 1D-myo-inositol 1,3-bisphosphate + phosphate [RHEA:43392]
  1D-myo-inositol 3,4-bisphosphate + H2O = 1D-myo-inositol 3-phosphate + phosphate [RHEA:43388]
